(R)-mevalonate biosynthesis in Pediculus humanus corporis

Class: Metabolic intermediate biosynthesis. Proteins placed by automatic annotation (unreviewed entries).

Sub-pathway: (R)-mevalonate from acetyl-CoA
Step 2 of 3: hydroxymethylglutaryl-CoA synthase (EC 2.3.3.10). Genes: 8235689 (E0W038)
  acetoacetyl-CoA + acetyl-CoA + H2O = (3S)-3-hydroxy-3-methylglutaryl-CoA + CoA + H(+) [RHEA:10188]
Step 3 of 3: hydroxymethylglutaryl-CoA reductase (NADPH) (EC 1.1.1.34). Genes: 8237530 (E0VQY1)
  (R)-mevalonate + 2 NADP(+) + CoA = (3S)-3-hydroxy-3-methylglutaryl-CoA + 2 NADPH + 2 H(+) [RHEA:15989]
